Aromatic Acid Breakdown in Lutibaculum baratangense AMV1
Subsystem of EMBL GEMs Lutibaculum baratangense AMV1, a genome-scale metabolic model of Lutibaculum baratangense AMV1. It holds 3 reactions and 3 genes.
The model file names no subsystems; reactions are grouped by the subsystem or pathway that their identifiers have in BiGG, VMH, KEGG or MetaCyc, so a group may be only a fragment of its pathway.

1. HPA permease (3HOXPACt2pp)
   H+ [periplasm] + 3 Hydroxyphenylacetic acid [periplasm] => H+ [cytosol] + 3 Hydroxyphenylacetic acid [cytosol]
   Genes: WP_023430273.1

2. HPA monooxygenase (3HPAOX), EC 1.14.14.9
   H+ + NADH + O2 + 3 Hydroxyphenylacetic acid => H2O + NAD+ + 3-4-Dihydroxyphenylacetate  (cytosol)

3. Phenylacetic acid transport via outer membrane porin (PACt1)
   Phenylacetic acid [extracellular space] <=> Phenylacetic acid [periplasm]
   Genes: WP_023431109.1 or WP_023433775.1